Gut microbiome atlas model msp_0559: Nicotinate and nicotinamide metabolism
Organism: unclassified Lachnoclostridium (metagenomic species pangenome msp_0559)
14 reactions.
The model file names no subsystems; reactions are grouped by the subsystem or pathway that their identifiers have in BiGG, VMH, KEGG or MetaCyc, so a group may be only a fragment of its pathway.

1. NAD+ phosphohydrolase, EC 3.6.1.22, 3.6.1.9
   H2O + NAD => AMP + Nicotinamide ribonucleotide  (cytosol)

2. ATP:nicotinamide-nucleotide adenylyltransferase, EC 2.7.7.1, 2.7.7.18
   ATP + Nicotinamide ribonucleotide <=> NAD + PPi  (cytosol)

3. Nicotinamide-D-ribonucleotide amidohydrolase, EC 3.5.1.42
   H2O + Nicotinamide ribonucleotide => NH3 + Nicotinate ribonucleotide  (cytosol)

4. Nicotinate D-ribonucleotide:pyrophosphate phosphoribosyltransferase, EC 2.4.2.11
   PPi + Nicotinate ribonucleotide <=> H+ + PRPP + Niacin  (cytosol)

5. Nicotinate D-ribonucleoside:orthophosphate ribosyltransferase, EC 2.4.2.1
   Phosphate + Nicotinate D-ribonucleoside <=> Niacin + Ribose 1-phosphate  (cytosol)

6. N-Ribosylnicotinamide:orthophosphate ribosyltransferase, EC 2.4.2.1
   Phosphate + N-Ribosylnicotinamide <=> Nicotinamide + Ribose 1-phosphate  (cytosol)

7. Nicotinamide amidohydrolase, EC 3.5.1.19
   H2O + Nicotinamide => NH3 + Niacin  (cytosol)

8. ATP:nicotinamide-nucleotide adenylyltransferase, EC 2.7.7.1, 2.7.7.18
   ATP + Nicotinate ribonucleotide <=> PPi + Deamido-NAD  (cytosol)

9. Deamido-NAD+:L-glutamine amido-ligase (AMP-forming), EC 6.3.5.1
   H2O + ATP + L-Glutamine + Deamido-NAD => NAD + PPi + AMP + L-Glutamate  (cytosol)

10. Deamino-NAD+ nucleotidohydrolase, EC 3.6.1.9, 3.6.1.22
   H2O + Deamido-NAD => AMP + Nicotinate ribonucleotide  (cytosol)

11. Nicotinate D-ribonucleotide phosphohydrolase, EC 3.1.3.5
   H2O + Nicotinate ribonucleotide => Phosphate + H+ + Nicotinate D-ribonucleoside  (cytosol)

12. Nicotinamide ribonucleotide phosphohydrolase, EC 3.1.3.5
   H2O + Nicotinamide ribonucleotide => Phosphate + H+ + N-Ribosylnicotinamide  (cytosol)

13. ATP:NAD+ 2'-phosphotransferase, EC 2.7.1.23
   ATP + NAD => NADP + ADP  (cytosol)

14. nicotinate:NADP+ 6-oxidoreductase (hydroxylating), EC 1.17.1.5
   NADPH + H+ + 6-Hydroxynicotinate => H2O + NADP + Niacin  (cytosol)